Pathway: Cysteine and methionine metabolism - Streptomyces violaceus
KEGG pathway sjn00270
Organism: Streptomyces violaceus (Prokaryotes > Bacteria > Actinomycetota > Streptomyces)
Genes are placed on KEGG's reference pathway by orthology. The organism may not use every step.
Class: Metabolism > Amino acid metabolism

Cysteine and methionine are sulfur-containing amino acids. Cysteine is synthesized from serine through different pathways in different organism groups. In bacteria and plants, cysteine is converted from serine (via acetylserine) by transfer of hydrogen sulfide. In animals, methionine-derived homocysteine is used as sulfur source and its condensation product with serine (cystathionine) is converted to cysteine. Cysteine is metabolized to pyruvate in multiple routes. Methionine is an essential amino acid, which animals cannot synthesize. In bacteria and plants, methionine is synthesized from aspartate. S-Adenosylmethionine (SAM), synthesized from methionine and ATP, is a methyl group donor in many important transfer reactions including DNA methylation for regulation of gene expression. SAM may also be used to regenerate methionine in the methionine salvage pathway.

Methionine degradation (module M00035, complete in this genome)
1. L-Methionine => S-Adenosyl-L-methionine. Orthophosphate + Diphosphate + S-Adenosyl-L-methionine <=> ATP + L-Methionine + H2O (R00177, EC 2.5.1.6). Catalysed by S-adenosylmethionine synthetase: metK (RI060_35160).
2. S-Adenosyl-L-methionine => S-Adenosyl-L-homocysteine. S-Adenosyl-L-methionine + DNA cytosine <=> S-Adenosyl-L-homocysteine + 5-Methylcytosine in DNA (R04858, EC 2.1.1.37). Catalysed by DNA (cytosine-5)-methyltransferase 1: RI060_26530, RI060_26535.
3. S-Adenosyl-L-homocysteine => L-Homocysteine. S-Adenosyl-L-homocysteine + H2O <=> Adenosine + L-Homocysteine (R00192, EC 3.13.2.1). Catalysed by adenosylhomocysteinase: ahcY (RI060_25680).
4. L-Serine + L-Homocysteine => L-Cystathionine. L-Serine + L-Homocysteine <=> L-Cystathionine + H2O (R01290, EC 4.2.1.22). Catalysed by cystathionine beta-synthase: RI060_25350.

Methionine biosynthesis, aspartate => homoserine => methionine (module M00017, partly present)
1. L-Aspartate => 4-Phospho-L-aspartate. ATP + L-Aspartate <=> ADP + 4-Phospho-L-aspartate (R00480, EC 2.7.2.4). Catalysed by aspartate kinase: RI060_18960.
2. 4-Phospho-L-aspartate => L-Aspartate 4-semialdehyde. L-Aspartate 4-semialdehyde + Orthophosphate + NADP+ <=> 4-Phospho-L-aspartate + NADPH + H+ (R02291, EC 1.2.1.11). Catalysed by aspartate-semialdehyde dehydrogenase: RI060_18955, RI060_27610.
3. L-Aspartate 4-semialdehyde <=> L-Homoserine. L-Homoserine + NAD+ <=> L-Aspartate 4-semialdehyde + NADH + H+ (R01773, EC 1.1.1.3). Catalysed by homoserine dehydrogenase: RI060_12900. Alternatively: L-Homoserine + NADP+ <=> L-Aspartate 4-semialdehyde + NADPH + H+ (R01775, EC 1.1.1.3). Catalysed by homoserine dehydrogenase: RI060_12900.
4. L-Homoserine <=> O-Succinyl-L-homoserine. Reaction R01777. No gene is listed for this step.
5. O-Succinyl-L-homoserine => L-Cystathionine. O-Succinyl-L-homoserine + L-Cysteine <=> L-Cystathionine + Succinate (R03260, EC 2.5.1.48). Catalysed by cystathionine gamma-synthase: RI060_14950.
6. From the product of step 3: L-Homoserine => O-Phospho-L-homoserine. ATP + L-Homoserine <=> ADP + O-Phospho-L-homoserine (R01771, EC 2.7.1.39). Catalysed by homoserine kinase: thrB (RI060_12890).
7. O-Phospho-L-homoserine => L-Cystathionine. Reaction R13363. No gene is listed for this step.
8. L-Cystathionine => L-Homocysteine. L-Cystathionine + H2O <=> L-Homocysteine + Ammonia + Pyruvate (R01286, EC 4.4.1.13). Catalysed by cysteine-S-conjugate beta-lyase: RI060_02190.
9. L-Homocysteine => L-Methionine. 5-Methyltetrahydrofolate + L-Homocysteine <=> Tetrahydrofolate + L-Methionine (R00946, EC 2.1.1.13). Catalysed by 5-methyltetrahydrofolate--homocysteine methyltransferase: metH (RI060_34170). Alternatively: 5-Methyltetrahydropteroyltri-L-glutamate + L-Homocysteine <=> Tetrahydropteroyltri-L-glutamate + L-Methionine (R04405, EC 2.1.1.14). Catalysed by 5-methyltetrahydropteroyltriglutamate--homocysteine methyltransferase: metE (RI060_03110).

Further reactions
- S-Adenosylmethioninamine => 5'-Methylthioadenosine. S-Adenosylmethioninamine + Putrescine <=> 5'-Methylthioadenosine + Spermidine (R01920, EC 2.5.1.16). Catalysed by spermidine synthase: RI060_19175.
- 5'-Methylthioadenosine => S-Methyl-5-thio-D-ribose 1-phosphate. 5'-Methylthioadenosine + Orthophosphate <=> Adenine + S-Methyl-5-thio-D-ribose 1-phosphate (R01402, EC 2.4.2.28). Catalysed by 5'-methylthioadenosine phosphorylase: RI060_24770; purine-nucleoside/S-methyl-5'-thioadenosine phosphorylase / adenosine deaminase: pgeF (RI060_31550).
- S-Methyl-5-thio-D-ribose 1-phosphate <=> S-Methyl-5-thio-D-ribulose 1-phosphate (R04420, EC 5.3.1.23). Catalysed by methylthioribose-1-phosphate isomerase: mtnA (RI060_25740).
- L-Cystathionine <=> L-Cysteine. L-Cystathionine + H2O <=> L-Cysteine + Ammonia + 2-Oxobutanoate (R01001, EC 4.4.1.1). Catalysed by cystathionine gamma-lyase: RI060_21325.
- O-Acetyl-L-serine + Hydrogen sulfide => L-Cysteine. O-Acetyl-L-serine + Hydrogen sulfide <=> L-Cysteine + Acetate (R00897, EC 2.5.1.47). Catalysed by cysteine synthase: RI060_38800.
- L-Methionine => Methanethiol. L-Methionine + H2O <=> Methanethiol + Ammonia + 2-Oxobutanoate (R00654, EC 4.4.1.11). Catalysed by methionine-gamma-lyase: RI060_36170.
- L-Homocysteine => L-Methionine. S-Methyl-L-methionine + L-Homocysteine <=> 2 L-Methionine (R11063, EC 2.1.1.10). Catalysed by homocysteine S-methyltransferase: mmuM (RI060_08510).
- O-Acetyl-L-homoserine => L-Homocysteine. O-Acetyl-L-homoserine + Thiosulfate + Thioredoxin + H+ <=> L-Homocysteine + Sulfite + Thioredoxin disulfide + Acetate (R02026). Catalysed by cystathionine gamma-synthase: RI060_14950.
- O-Acetyl-L-homoserine => L-Cystathionine. O-Acetyl-L-homoserine + L-Cysteine <=> L-Cystathionine + Acetate (R03217, EC 2.5.1.48). Catalysed by cystathionine gamma-synthase: RI060_14950.
- O-Succinyl-L-homoserine => 2-Oxobutanoate. O-Succinyl-L-homoserine + H2O <=> 2-Oxobutanoate + Succinate + Ammonia (R00999, EC 2.5.1.48). Catalysed by cystathionine gamma-synthase: RI060_14950.
- 2-Oxobutanoate <=> (S)-2-Aminobutanoate. (S)-2-Aminobutanoate + 2-Oxoglutarate <=> 2-Oxobutanoate + L-Glutamate (R10991, EC 2.6.1.42). Catalysed by branched-chain amino acid aminotransferase: RI060_11905, RI060_34775.
- (S)-2-Aminobutanoate => gamma-L-Glutamyl-L-2-aminobutyrate. ATP + L-Glutamate + (S)-2-Aminobutanoate <=> ADP + Orthophosphate + gamma-L-Glutamyl-L-2-aminobutyrate (R10993, EC 6.3.2.2). Catalysed by glutamate---cysteine ligase: egtA (RI060_04020).
- O-Succinyl-L-homoserine => L-Homocysteine. O-Succinyl-L-homoserine + Hydrogen sulfide <=> L-Homocysteine + Succinate (R01288, EC 2.5.1.48). Catalysed by cystathionine gamma-synthase: RI060_14950.
- L-Cysteine <=> Pyruvate. L-Cysteine + H2O <=> Hydrogen sulfide + Pyruvate + Ammonia (R00782, EC 4.4.1.1, 4.4.1.13). Catalysed by cystathionine gamma-lyase: RI060_21325; cysteine-S-conjugate beta-lyase: RI060_02190.
- 3-Sulfino-L-alanine => 3-Sulfinylpyruvate. 3-Sulfino-L-alanine + 2-Oxoglutarate <=> 3-Sulfinylpyruvate + L-Glutamate (R02619, EC 2.6.1.1). Catalysed by aspartate aminotransferase: RI060_03245, RI060_16455.
- Mercaptopyruvate => Pyruvate. Mercaptopyruvate + Thioredoxin <=> Hydrogen sulfide + Pyruvate + Thioredoxin disulfide (R03105, EC 2.8.1.2). Catalysed by thiosulfate/3-mercaptopyruvate sulfurtransferase: RI060_01735, RI060_10360, RI060_22920.
- L-Cysteine <=> Mercaptopyruvate. L-Cysteine + 2-Oxoglutarate <=> Mercaptopyruvate + Glutamate (R00896, EC 2.6.1.1). Catalysed by aspartate aminotransferase: RI060_03245, RI060_16455.
- L-Cysteate <=> 3-Sulfopyruvate. L-Cysteate + 2-Oxoglutarate <=> 3-Sulfopyruvate + L-Glutamate (R02433, EC 2.6.1.1). Catalysed by aspartate aminotransferase: RI060_03245, RI060_16455.
- L-Cystine => Thiocysteine. L-Cystine + H2O <=> Pyruvate + Ammonia + Thiocysteine (R02408, EC 4.4.1.1, 4.4.1.13). Catalysed by cystathionine gamma-lyase: RI060_21325; cysteine-S-conjugate beta-lyase: RI060_02190.
- L-Serine => Dehydroalanine. L-Serine <=> Dehydroalanine + H2O (R00590, EC 4.3.1.17). Catalysed by L-serine dehydratase: RI060_12225, RI060_39090.
- O-Phospho-L-serine <=> 3-Phosphonooxypyruvate. O-Phospho-L-serine + 2-Oxoglutarate <=> 3-Phosphonooxypyruvate + L-Glutamate (R04173, EC 2.6.1.52). Catalysed by phosphoserine aminotransferase: serC (RI060_23805).
- 3-Phosphonooxypyruvate <=> 3-Phospho-D-glycerate. 3-Phospho-D-glycerate + NAD+ <=> 3-Phosphonooxypyruvate + NADH + H+ (R01513, EC 1.1.1.95). Catalysed by D-3-phosphoglycerate dehydrogenase / 2-oxoglutarate reductase: RI060_01605, serA (RI060_11980), RI060_27715.
- O-Phospho-L-serine => L-Cysteine. O-Phospho-L-serine + Hydrogen sulfide <=> L-Cysteine + Orthophosphate (R07274, EC 2.5.1.47). Catalysed by cysteine synthase: RI060_38800.
- O-Phospho-L-serine => S-Sulfo-L-cysteine. O-Phospho-L-serine + Thiosulfate <=> S-Sulfo-L-cysteine + Orthophosphate (R12092, EC 2.8.5.1). Catalysed by S-sulfo-L-cysteine synthase (3-phospho-L-serine-dependent): RI060_10015.
- 1-Aminocyclopropane-1-carboxylate => 2-Oxobutanoate. 1-Aminocyclopropane-1-carboxylate + H2O <=> 2-Oxobutanoate + Ammonia (R00997, EC 3.5.99.7). Catalysed by 1-aminocyclopropane-1-carboxylate deaminase: RI060_32690.
- O-Acetyl-L-serine => S-Sulfo-L-cysteine. O-Acetyl-L-serine + Thiosulfate <=> S-Sulfo-L-cysteine + Acetate (R03132, EC 2.5.1.144). Catalysed by S-sulfo-L-cysteine synthase (O-acetyl-L-serine-dependent): RI060_09765.
- (2R)-3-Sulfolactate <=> 3-Sulfopyruvate. (2R)-3-Sulfolactate + NAD+ <=> 3-Sulfopyruvate + NADH + H+ (R07136, EC 1.1.1.37). Catalysed by malate dehydrogenase: RI060_15600.

Compounds on the reference map, across all species
S-Adenosyl-L-methionine; S-Adenosyl-L-homocysteine; Pyruvate; L-Alanine; L-Aspartate; Glutathione; Sulfate; L-Serine; L-Methionine; Sulfite; L-Cysteine; 2-Oxobutanoate; L-Homocysteine; 5'-Methylthioadenosine; 3-Phospho-D-glycerate; L-Homoserine; Hydrogen sulfide; Methanethiol; L-Aspartate 4-semialdehyde; L-Cystine; L-Cysteate; 3-Sulfino-L-alanine; D-Cysteine; Mercaptopyruvate; O-Acetyl-L-serine; O-Phospho-L-serine; O-Acetyl-L-homoserine; O-Phospho-L-homoserine; O-Succinyl-L-homoserine; S-Adenosylmethioninamine; 4-Methylthio-2-oxobutanoic acid; 1-Aminocyclopropane-1-carboxylate; L-Homocystine; Thiocysteine; Dehydroalanine; L-Cystathionine; (S)-2-Aminobutanoate; L-Methionine S-oxide; 4-Phospho-L-aspartate; 5-Methylthio-D-ribose; N-Formylmethionine; 3-Phosphonooxypyruvate; S-Inosyl-L-homocysteine; S-Ribosyl-L-homocysteine; S-Methyl-5-thio-D-ribose 1-phosphate; S-Methyl-5-thio-D-ribulose 1-phosphate; Nicotianamine; Aminoacyl-L-methionine; S-Glutathionyl-L-cysteine; 3-Sulfinylpyruvate; 3-Sulfopyruvate; 3-Mercaptolactate; S-Sulfo-L-cysteine; Ethylene; 3-(Methylthio)propanoate; Sulfur dioxide; 1-Deoxy-D-xylulose 5-phosphate; HSO3-; (S)-3-Sulfolactate; (2R)-3-Sulfolactate; 1,2-Dihydroxy-5-(methylthio)pent-1-en-3-one; 2,3-Diketo-5-methylthiopentyl-1-phosphate; 2-Hydroxy-3-keto-5-methylthiopentenyl-1-phosphate; N-Acyl-L-homoserine lactone; 5'-S-Methyl-5'-thioinosine; gamma-L-Glutamyl-L-2-aminobutyrate; Ophthalmate; S-Methyl-1-thio-D-xylulose 5-phosphate

Modules complete in this genome
- Methionine degradation (M00035)
- Cysteine biosynthesis, homocysteine + serine => cysteine (M00338)

Related pathways
- Glycolysis / Gluconeogenesis; Alanine, aspartate and glutamate metabolism; Glycine, serine and threonine metabolism; Valine, leucine and isoleucine biosynthesis; Taurine and hypotaurine metabolism; Glutathione metabolism; Pyruvate metabolism; Propanoate metabolism; Pantothenate and CoA biosynthesis; Terpenoid backbone biosynthesis; Sulfur metabolism
